# Novobiocin biosynthesis - Treponema pallidum subsp. pallidum Nichols
KEGG pathway tpw00401
Organism: Treponema pallidum subsp. pallidum Nichols (Prokaryotes > Bacteria > Spirochaetota > Treponema)
Projected from a reference pathway through KEGG orthologs, so not all of it need apply to this organism.
Only part of this genome's gene assignments is listed here.
Class: Metabolism > Biosynthesis of other secondary metabolites

## Reactions
- L-Tyrosine <=> 3-(4-Hydroxyphenyl)pyruvate. L-Tyrosine + 2-Oxoglutarate <=> 3-(4-Hydroxyphenyl)pyruvate + L-Glutamate (R00734, EC 2.6.1.1). Catalysed by aspartate aminotransferase: TPANIC_0223.
